Lateral root development

Organism: Oryza longistaminata
Source: Plant Reactome R-OLO-9030693; GO: lateral root development (GO:0048527)

Inferred computationally, by protein orthology, from the curated rice pathway; names of forms and residue numbers follow that pathway's proteins.

Part of: Root structure development
Child pathways:
- Lateral root initiation (followed by: Lateral root emergence)
- Lateral root emergence

Genes (sub-pathways included) (3): KN538704.1_FG012, KN538824.1_FG009, KN538921.1_FG001